Gut microbiome atlas model msp_1120: Pyruvate metabolism
Organism: unclassified Roseburia (metagenomic species pangenome msp_1120)
7 reactions.
The model file names no subsystems; reactions are grouped by the subsystem or pathway that their identifiers have in BiGG, VMH, KEGG or MetaCyc, so a group may be only a fragment of its pathway.

1. ATP:pyruvate,orthophosphate phosphotransferase, EC 2.7.9.1
   PPi + AMP + Phosphoenolpyruvate => ATP + Phosphate + Pyruvate + H+  (cytosol)

2. Acetyl-CoA:formate C-acetyltransferase, EC 2.3.1.54
   CoA + Pyruvate => Acetyl-CoA + Formate  (cytosol)

3. Acetyl-CoA hydrolase, EC 3.1.2.1
   H2O + Acetyl-CoA => CoA + Acetate + H+  (cytosol)

4. (S)-Malate:NADP+ oxidoreductase(oxaloacetate-decarboxylating), EC 1.1.1.38, 1.1.1.39, 1.1.1.40, 4.1.1.3
   NAD + L-Malate <=> NADH + CO2 + Pyruvate  (cytosol)

5. (S)-Malate:NADP+ oxidoreductase(oxaloacetate-decarboxylating), EC 1.1.1.38, 1.1.1.39, 1.1.1.40, 4.1.1.3
   NADP + L-Malate <=> NADPH + CO2 + Pyruvate  (cytosol)

6. Oxaloacetate carboxy-lyase, EC 4.1.1.3
   Oxaloacetate + H+ => CO2 + Pyruvate  (cytosol)

7. NTP:pyruvate O2-phosphotransferase, EC 2.7.1.40
   Phosphoenolpyruvate + NDP => Pyruvate + NTP  (cytosol)